Pbr023084.1 targets
Pyrus bretschneideri, PlantRegMap

Method: promoter motif matches that lie in conserved elements or pass the FunTFBS conservation filter

Targets with a functional binding site (FunTFBS) (12):
Pbr042397.1, Pbr000412.1, Pbr006522.1, Pbr028018.1, Pbr039526.1, Pbr014669.1, Pbr016205.1, Pbr011657.1, Pbr042867.1, Pbr023426.1, Pbr000576.1, Pbr017211.1

Targets with a motif in a conserved element (46):
Pbr000036.1, Pbr036974.2, Pbr013015.1, Pbr039395.1, Pbr036820.1, Pbr017291.1, Pbr034847.1, Pbr021822.2, Pbr015914.1, Pbr013497.1, Pbr009003.1, Pbr024041.1, Pbr001690.1, Pbr000348.1, Pbr020641.1, Pbr038903.1, Pbr039207.1, Pbr021952.1, Pbr001866.1, Pbr014507.1, Pbr004921.1, Pbr031243.1, Pbr003197.1, Pbr025363.1, Pbr034385.1,
Pbr034619.1, Pbr011055.1, Pbr017813.1, Pbr004296.1, Pbr036415.1, Pbr009262.1, Pbr039067.1, Pbr031574.1, Pbr040478.1, Pbr011154.1, Pbr014545.1, Pbr035526.1, Pbr034574.1, Pbr021440.1, Pbr035217.1, Pbr038231.1, Pbr038322.1, Pbr012534.1, Pbr020325.1, Pbr000409.1, Pbr021333.1
